# Xylose Degradation I (PW337777)

Organism: Parasutterella excrementihominis YIT 11859
Category: Metabolic
Propagated by homology from PW002105

## Description
Escherichia coli can utilize D-xylose as the sole source of carbon and energy for the cell. A low-affinity proton motive force or a high-affinity ATP-driven (ABC) transport system brings unphosphorylated D-xylose into the cell. Following entry, D-xylose is converted to D-xylulose by an isomerase and then converted to the pentose phosphate pathway intermediate, D-xylulose 5-phosphate via a kinase. D-xylulose 5-phosphate can then enter pathways of metabolism to meet the cells needs.

## Compounds and other labels in the diagram
Adenosine diphosphate; Adenosine triphosphate; D-Xylulose; Hydrogen Ion; Phosphate; Protein; Xylulose 5-phosphate; β-D-xylopyranose